# Brd3
Organism: Rattus norvegicus (translated from human by orthology)
Identifier: A0A0G2K5C4

Regulation collected from pathway and interaction resources:
1. Brd7 induces transcription of Brd3 [SIGNOR, TRRUST; PMID 12600283]
2. Binding partners, no direction known: A0A0G2K3W8 [BioGRID, HINT; PMID 28805821, 28805820, 28805822, 31026449]